Pyrimidine metabolism - Puntigrus tetrazona (Sumatra barb)
KEGG pathway ptet00240
Organism: Puntigrus tetrazona (Sumatra barb) (Eukaryotes > Animals > Fishes > Cypriniformes)
Derived from the reference map by orthology, which does not show that the pathway is active here.
Class: Metabolism > Nucleotide metabolism

[Pyrimidine degradation, uracil => beta-alanine, thymine => 3-aminoisobutanoate (module M00046, complete in this genome)]
Step 1: Uracil <=> 5,6-Dihydrouracil. 5,6-Dihydrouracil + NADP+ <=> Uracil + NADPH + H+ (R00978, EC 1.3.1.2). Catalysed by dihydropyrimidine dehydrogenase (NADP+): dpyda.1 (122330059), dpydb (122360317).
Step 2: 5,6-Dihydrouracil <=> 3-Ureidopropionate. 5,6-Dihydrouracil + H2O <=> 3-Ureidopropionate (R02269, EC 3.5.2.2). Catalysed by dihydropyrimidinase: dpys (122360532).
Step 3: 3-Ureidopropionate => beta-Alanine. 3-Ureidopropionate + H2O <=> beta-Alanine + CO2 + Ammonia (R00905, EC 3.5.1.6). Catalysed by beta-ureidopropionase: upb1 (122350313).
Step 4: New starting compound: Thymine <=> (R)-5,6-Dihydrothymine. (R)-5,6-Dihydrothymine + NADP+ <=> Thymine + NADPH + H+ (R01415, EC 1.3.1.2). Catalysed by dihydropyrimidine dehydrogenase (NADP+): dpyda.1, dpydb.
Step 5: (R)-5,6-Dihydrothymine <=> (R)-3-Ureidoisobutyrate. (R)-5,6-Dihydrothymine + H2O <=> (R)-3-Ureidoisobutyrate (R03055, EC 3.5.2.2). Catalysed by dihydropyrimidinase: dpys.
Step 6: (R)-3-Ureidoisobutyrate => (R)-3-Amino-2-methylpropanoate. (R)-3-Ureidoisobutyrate + H2O <=> (R)-3-Amino-2-methylpropanoate + CO2 + Ammonia (R04666, EC 3.5.1.6). Catalysed by beta-ureidopropionase: upb1.

[Pyrimidine deoxyribonucleotide biosynthesis, UDP => dTTP (module M00938, complete in this genome)]
Step 1: UDP => dUDP. dUDP + Thioredoxin disulfide + H2O <=> Thioredoxin + UDP (R02018, EC 1.17.4.1). Catalysed by ribonucleoside-diphosphate reductase subunit M1: rrm1 (122326769); ribonucleoside-diphosphate reductase subunit M2: rrm2b (122323495), 122324271.
Step 2: dUDP <=> dUTP. ATP + dUDP <=> ADP + dUTP (R02331, EC 2.7.4.6). Catalysed by nucleoside-diphosphate kinase: 122324400, 122324412, nme3 (122331520), 122340561, nme4 (122341771), nme7 (122346711), nme2a (122355281); adenylate/nucleoside-diphosphate kinase: ak9 (122324903).
Step 3: dUTP => dUMP. dUTP + H2O <=> dUMP + Diphosphate (R02100, EC 3.6.1.23). Catalysed by dUTP diphosphatase: dut (122363156).
Step 4: dUMP => dTMP. dUMP + 5,10-Methylenetetrahydrofolate <=> Dihydrofolate + dTMP (R02101, EC 2.1.1.45). Catalysed by thymidylate synthase: tyms (122348775).
Step 5: dTMP => dTDP. ATP + dTMP <=> ADP + dTDP (R02094, EC 2.7.4.9). Catalysed by dTMP kinase: dtymk (122346617).
Step 6: dTDP <=> dTTP. ATP + dTDP <=> ADP + dTTP (R02093, EC 2.7.4.6). Catalysed by nucleoside-diphosphate kinase: 122324400, 122324412, nme3, 122340561, nme4, nme7, nme2a; adenylate/nucleoside-diphosphate kinase: ak9.

[Pyrimidine ribonucleotide biosynthesis, UMP => UDP/UTP,CDP/CTP (module M00052, complete in this genome)]
Step 1: UMP <=> UDP. ATP + UMP <=> ADP + UDP (R00158, EC 2.7.4.14). Catalysed by UMP-CMP kinase: 122358704; UMP-CMP kinase 2, mitochondrial: cmpk2 (122361862).
Step 2: UDP <=> UTP. ATP + UDP <=> ADP + UTP (R00156, EC 2.7.4.6). Catalysed by nucleoside-diphosphate kinase: 122324400, 122324412, nme3, 122340561, nme4, nme7, nme2a; adenylate/nucleoside-diphosphate kinase: ak9.
Step 3: UTP => CTP. ATP + UTP + Ammonia <=> ADP + Orthophosphate + CTP (R00571, EC 6.3.4.2). Catalysed by CTP synthase: ctps1a (122324051), ctps1b (122360420). Alternatively: ATP + UTP + L-Glutamine + H2O <=> ADP + Orthophosphate + CTP + L-Glutamate (R00573, EC 6.3.4.2). Catalysed by CTP synthase: ctps1a, ctps1b.
Step 4: CTP <=> CDP. ATP + CDP <=> ADP + CTP (R00570, EC 2.7.4.6). Catalysed by nucleoside-diphosphate kinase: 122324400, 122324412, nme3, 122340561, nme4, nme7, nme2a; adenylate/nucleoside-diphosphate kinase: ak9.

[Deoxyribonucleotide biosynthesis, ADP/GDP/CDP/UDP => dATP/dGTP/dCTP/dUTP (module M00053, complete in this genome)]
Step 1: ADP => dADP. dADP + Thioredoxin disulfide + H2O <=> Thioredoxin + ADP (R02017, EC 1.17.4.1). Catalysed by ribonucleoside-diphosphate reductase subunit M1: rrm1; ribonucleoside-diphosphate reductase subunit M2: rrm2b, 122324271.
Step 2: dADP => dATP. ATP + dADP <=> ADP + dATP (R01137, EC 2.7.4.6). Catalysed by nucleoside-diphosphate kinase: 122324400, 122324412, nme3, 122340561, nme4, nme7, nme2a; adenylate/nucleoside-diphosphate kinase: ak9.
Step 3: New starting compound: GDP => dGDP. dGDP + Thioredoxin disulfide + H2O <=> GDP + Thioredoxin (R02019, EC 1.17.4.1). Catalysed by ribonucleoside-diphosphate reductase subunit M1: rrm1; ribonucleoside-diphosphate reductase subunit M2: rrm2b, 122324271.
Step 4: dGDP => dGTP. ATP + dGDP <=> ADP + dGTP (R01857, EC 2.7.4.6). Catalysed by nucleoside-diphosphate kinase: 122324400, 122324412, nme3, 122340561, nme4, nme7, nme2a; adenylate/nucleoside-diphosphate kinase: ak9.
Step 5: New starting compound: CDP => dCDP. dCDP + Thioredoxin disulfide + H2O <=> Thioredoxin + CDP (R02024, EC 1.17.4.1). Catalysed by ribonucleoside-diphosphate reductase subunit M1: rrm1; ribonucleoside-diphosphate reductase subunit M2: rrm2b, 122324271.
Step 6: dCDP <=> dCTP. ATP + dCDP <=> ADP + dCTP (R02326, EC 2.7.4.6). Catalysed by nucleoside-diphosphate kinase: 122324400, 122324412, nme3, 122340561, nme4, nme7, nme2a; adenylate/nucleoside-diphosphate kinase: ak9.
Step 7: New starting compound: UDP => dUDP. Reaction R02018 (rrm1, rrm2b, 122324271), as in step 1 of module M00938.
Step 8: dUDP <=> dUTP. Reaction R02331 (122324400, 122324412, nme3, 122340561, nme4, nme7, nme2a, ak9), as in step 2 of module M00938.

[De novo pyrimidine biosynthesis, glutamine (+ PRPP) => UMP (module M00051, partly present)]
Step 1: L-Glutamine => Carbamoyl phosphate. 2 ATP + L-Glutamine + HCO3- + H2O <=> 2 ADP + Orthophosphate + L-Glutamate + Carbamoyl phosphate (R00575, EC 6.3.5.5). Catalysed by carbamoyl-phosphate synthase / aspartate carbamoyltransferase / dihydroorotase: cad (122324972).
Step 2: Carbamoyl phosphate => N-Carbamoyl-L-aspartate. Carbamoyl phosphate + L-Aspartate <=> Orthophosphate + N-Carbamoyl-L-aspartate (R01397, EC 2.1.3.2). Catalysed by carbamoyl-phosphate synthase / aspartate carbamoyltransferase / dihydroorotase: cad.
Step 3: N-Carbamoyl-L-aspartate <=> (S)-Dihydroorotate. (S)-Dihydroorotate + H2O <=> N-Carbamoyl-L-aspartate (R01993, EC 3.5.2.3). Catalysed by carbamoyl-phosphate synthase / aspartate carbamoyltransferase / dihydroorotase: cad.
Step 4: (S)-Dihydroorotate <=> Orotate. (S)-Dihydroorotate + Quinone <=> Orotate + Hydroquinone (R01868, EC 1.3.5.2). Catalysed by dihydroorotate dehydrogenase: dhodh (122348344).
Step 5: Orotate + 5-Phospho-alpha-D-ribose 1-diphosphate <=> Orotidine 5'-phosphate. Orotidine 5'-phosphate + Diphosphate <=> Orotate + 5-Phospho-alpha-D-ribose 1-diphosphate (R01870, EC 2.4.2.10). Catalysed by uridine monophosphate synthetase: umps (122351169).
Step 6: Orotidine 5'-phosphate => UMP. Orotidine 5'-phosphate <=> UMP + CO2 (R00965, EC 4.1.1.23). Catalysed by uridine monophosphate synthetase: umps.

[Further reactions]
  UMP => Uridine. UMP + H2O <=> Uridine + Orthophosphate (R00963, EC 3.1.3.5). Catalysed by 5'-nucleotidase: nt5c1bb (122324671), nt5c2a (122356613), 122357022; 5'-nucleotidase: nt5e (122324662).
  Uridine => UMP. ATP + Uridine <=> ADP + UMP (R00964, EC 2.7.1.48). Catalysed by uridine kinase: si:ch211-243j20.2 (122324978), uckl1b (122328587), 122329289, uck1 (122332575), uckl1a (122350182), uck2a (122350463), uck2b (122360229).
  Uracil <=> Pseudouridine 5'-phosphate. Uracil + D-Ribose 5-phosphate <=> Pseudouridine 5'-phosphate + H2O (R01055, EC 4.2.1.70). Catalysed by pseudouridylate synthase / pseudouridine kinase: zgc:136858 (122330306).
  Uridine => UMP. UTP + Uridine <=> UDP + UMP (R00967). Catalysed by uridine kinase: si:ch211-243j20.2, uckl1b, 122329289, uck1, uckl1a, uck2a, uck2b.
  Uridine => UMP. GTP + Uridine <=> GDP + UMP (R00968, EC 2.7.1.48). Catalysed by uridine kinase: si:ch211-243j20.2, uckl1b, 122329289, uck1, uckl1a, uck2a, uck2b.
  Uridine => UMP. ITP + Uridine <=> IDP + UMP (R00970). Catalysed by uridine kinase: si:ch211-243j20.2, uckl1b, 122329289, uck1, uckl1a, uck2a, uck2b.
  Uridine <=> Uracil. Uridine + Orthophosphate <=> Uracil + alpha-D-Ribose 1-phosphate (R01876, EC 2.4.2.3). Catalysed by uridine phosphorylase: upp2 (122352036), upp1 (122360685).
  Uridine => UMP. dGTP + Uridine <=> dGDP + UMP (R01880). Catalysed by uridine kinase: si:ch211-243j20.2, uckl1b, 122329289, uck1, uckl1a, uck2a, uck2b.
  Uridine => UMP. dTTP + Uridine <=> dTDP + UMP (R02097). Catalysed by uridine kinase: si:ch211-243j20.2, uckl1b, 122329289, uck1, uckl1a, uck2a, uck2b.
  Uridine => UMP. dCTP + Uridine <=> dCDP + UMP (R02327). Catalysed by uridine kinase: si:ch211-243j20.2, uckl1b, 122329289, uck1, uckl1a, uck2a, uck2b.
  Uridine => UMP. dUTP + Uridine <=> dUDP + UMP (R02332). Catalysed by uridine kinase: si:ch211-243j20.2, uckl1b, 122329289, uck1, uckl1a, uck2a, uck2b.
  UDP => UMP. UDP + H2O <=> UMP + Orthophosphate (R00155, EC 3.6.1.5, 3.6.1.6). Catalysed by apyrase: entpd8 (122347121), entpd1 (122355336), entpd3 (122360639); ectonucleoside triphosphate diphosphohydrolase 5/6: entpd5a (122361575), entpd6 (122362230); soluble calcium-activated nucleotidase 1: cant1a (122335182), cant1b (122353942); ectonucleoside triphosphate diphosphohydrolase 4: entpd4 (122350256).
  dUMP => dUDP. ATP + dUMP <=> ADP + dUDP (R02098, EC 2.7.4.9). Catalysed by dTMP kinase: dtymk.
  dUMP => Deoxyuridine. dUMP + H2O <=> Deoxyuridine + Orthophosphate (R02102, EC 3.1.3.5, 3.1.3.89). Catalysed by 5'-nucleotidase: nt5c1bb, nt5c2a, 122357022; 5'-deoxynucleotidase: hddc2 (122324648); 5'-nucleotidase: nt5e.
  Deoxyuridine => dUMP. ATP + Deoxyuridine <=> ADP + dUMP (R02099, EC 2.7.1.21). Catalysed by thymidine kinase: tk2 (122348918), tk1 (122354634).
  Deoxyuridine <=> Uracil. Deoxyuridine + Orthophosphate <=> Uracil + 2-Deoxy-D-ribose 1-phosphate (R02484, EC 2.4.2.3, 2.4.2.4). Catalysed by uridine phosphorylase: upp2, upp1; thymidine phosphorylase: 122343333.
  dTMP => Thymidine. dTMP + H2O <=> Thymidine + Orthophosphate (R01569, EC 3.1.3.5, 3.1.3.89). Catalysed by 5'-nucleotidase: nt5c1bb, nt5c2a, 122357022; 5'-deoxynucleotidase: hddc2; 5'-nucleotidase: nt5e.
  Thymidine => dTMP. ATP + Thymidine <=> ADP + dTMP (R01567, EC 2.7.1.21). Catalysed by thymidine kinase: tk2, tk1.
  Thymidine <=> Thymine + 2-Deoxy-D-ribose 1-phosphate. Thymidine + Orthophosphate <=> Thymine + 2-Deoxy-D-ribose 1-phosphate (R01570, EC 2.4.2.4). Catalysed by thymidine phosphorylase: 122343333.
  dTDP => dTMP. dTDP + H2O <=> dTMP + Orthophosphate (R02092, EC 3.6.1.5). Catalysed by apyrase: entpd8, entpd1, entpd3.
  dTTP => dTDP. dTTP + H2O <=> dTDP + Orthophosphate (R02095, EC 3.6.1.5). Catalysed by apyrase: entpd8, entpd1, entpd3.
  dTTP => dTMP. dTTP + H2O <=> dTMP + Diphosphate (R11323, EC 3.6.1.9, 3.6.1.-). Catalysed by ectonucleotide pyrophosphatase/phosphodiesterase family member 1/3: 122324475, 122335244; putative bifunctional nucleoside triphosphate pyrophosphatase / methyltransferase: asmtl (122352148).
  UTP => UDP. UTP + H2O <=> UDP + Orthophosphate (R00159, EC 3.6.1.5). Catalysed by apyrase: entpd8, entpd1, entpd3.
  UTP => UMP. UTP + H2O <=> UMP + Diphosphate (R00662, EC 3.6.1.9, 3.6.1.-). Catalysed by ectonucleotide pyrophosphatase/phosphodiesterase family member 1/3: 122324475, 122335244; putative bifunctional nucleoside triphosphate pyrophosphatase / methyltransferase: asmtl.
  CTP => CMP. CTP + H2O <=> CMP + Diphosphate (R00515, EC 3.6.1.9, 3.6.1.-). Catalysed by ectonucleotide pyrophosphatase/phosphodiesterase family member 1/3: 122324475, 122335244; putative bifunctional nucleoside triphosphate pyrophosphatase / methyltransferase: asmtl.
  Cytidine => CMP. ATP + Cytidine <=> ADP + CMP (R00513, EC 2.7.1.48). Catalysed by uridine kinase: si:ch211-243j20.2, uckl1b, 122329289, uck1, uckl1a, uck2a, uck2b.
  CMP => Cytidine. CMP + H2O <=> Cytidine + Orthophosphate (R00511, EC 3.1.3.5, 3.1.3.91). Catalysed by 5'-nucleotidase: nt5c1bb, nt5c2a, 122357022; 5'-nucleotidase: nt5e; 7-methylguanosine nucleotidase: 122340545, nt5c3a (122360418).
  Cytidine => CMP. UTP + Cytidine <=> UDP + CMP (R00516). Catalysed by uridine kinase: si:ch211-243j20.2, uckl1b, 122329289, uck1, uckl1a, uck2a, uck2b.
  CMP <=> CDP. ATP + CMP <=> ADP + CDP (R00512, EC 2.7.4.14). Catalysed by UMP-CMP kinase: 122358704; UMP-CMP kinase 2, mitochondrial: cmpk2.
  CDP => CMP. CDP + H2O <=> CMP + Orthophosphate (R00514, EC 3.6.1.5). Catalysed by apyrase: entpd8, entpd1, entpd3.
  dCMP => dUMP. dCMP + H2O <=> dUMP + Ammonia (R01663, EC 3.5.4.12). Catalysed by dCMP deaminase: dctd (122348690).
  dCMP => Deoxycytidine. dCMP + H2O <=> Deoxycytidine + Orthophosphate (R01664, EC 3.1.3.5, 3.1.3.89). Catalysed by 5'-nucleotidase: nt5c1bb, nt5c2a, 122357022; 5'-deoxynucleotidase: hddc2; 5'-nucleotidase: nt5e.
  Deoxycytidine => dCMP. ATP + Deoxycytidine <=> ADP + dCMP (R01666, EC 2.7.1.74). Catalysed by deoxycitidine/deoxyadenosine/deoxyguanosine kinase: zgc:110540 (122326708), dck (122340977).
  dCMP <=> dCDP. ATP + dCMP <=> ADP + dCDP (R01665, EC 2.7.4.14). Catalysed by UMP-CMP kinase: 122358704; UMP-CMP kinase 2, mitochondrial: cmpk2.
  2'-Deoxy-5-hydroxymethylcytidine-5'-diphosphate => 2'-Deoxy-5-hydroxymethylcytidine-5'-triphosphate. 2'-Deoxy-5-hydroxymethylcytidine-5'-diphosphate + ATP <=> 2'-Deoxy-5-hydroxymethylcytidine-5'-triphosphate + ADP (R00139, EC 2.7.4.6). Catalysed by nucleoside-diphosphate kinase: 122324400, 122324412, nme3, 122340561, nme4, nme7, nme2a.
  Deoxycytidine => Deoxyuridine. Deoxycytidine + H2O <=> Deoxyuridine + Ammonia (R02485, EC 3.5.4.5). Catalysed by cytidine deaminase: 122328417, 122328575, 122332911, 122332912, cdab (122354035).
  Cytidine => CMP. GTP + Cytidine <=> GDP + CMP (R00517, EC 2.7.1.48). Catalysed by uridine kinase: si:ch211-243j20.2, uckl1b, 122329289, uck1, uckl1a, uck2a, uck2b.
  Cytidine => CMP. dATP + Cytidine <=> dADP + CMP (R01548). Catalysed by uridine kinase: si:ch211-243j20.2, uckl1b, 122329289, uck1, uckl1a, uck2a, uck2b.
  Cytidine => Uridine. Cytidine + H2O <=> Uridine + Ammonia (R01878, EC 3.5.4.5). Catalysed by cytidine deaminase: 122328417, 122328575, 122332911, 122332912, cdab.
  Cytidine => CMP. dGTP + Cytidine <=> dGDP + CMP (R02091). Catalysed by uridine kinase: si:ch211-243j20.2, uckl1b, 122329289, uck1, uckl1a, uck2a, uck2b.
  Cytidine => CMP. dCTP + Cytidine <=> dCDP + CMP (R02371). Catalysed by uridine kinase: si:ch211-243j20.2, uckl1b, 122329289, uck1, uckl1a, uck2a, uck2b.
  Cytidine => CMP. dUTP + Cytidine <=> dUDP + CMP (R02372). Catalysed by uridine kinase: si:ch211-243j20.2, uckl1b, 122329289, uck1, uckl1a, uck2a, uck2b.
  CTP => CDP. CTP + H2O <=> CDP + Orthophosphate (R00569, EC 3.6.1.5). Catalysed by apyrase: entpd8, entpd1, entpd3.
  P1,P4-Bis(5'-uridyl) tetraphosphate => UTP. P1,P4-Bis(5'-uridyl) tetraphosphate + H2O <=> UTP + UMP (R00969, EC 3.6.1.17). Catalysed by bis(5'-nucleosidyl)-tetraphosphatase: nudt2 (122326521).
  Pseudouridine => Pseudouridine 5'-phosphate. ATP + Pseudouridine <=> ADP + Pseudouridine 5'-phosphate (R03315, EC 2.7.1.83). Catalysed by pseudouridylate synthase / pseudouridine kinase: zgc:136858.

[Modules complete in this genome]
  Pyrimidine degradation, uracil => beta-alanine, thymine => 3-aminoisobutanoate (M00046)
  Pyrimidine ribonucleotide biosynthesis, UMP => UDP/UTP,CDP/CTP (M00052)
  Deoxyribonucleotide biosynthesis, ADP/GDP/CDP/UDP => dATP/dGTP/dCTP/dUTP (M00053)
  Pyrimidine deoxyribonucleotide biosynthesis, UDP => dTTP (M00938)
